FMN biosynthesis in Ignisphaera aggregans DSM 17230

Class: Cofactor biosynthesis. Proteins placed by automatic annotation (unreviewed entries).

Sub-pathway: FMN from riboflavin (CTP route)
Step 1 of 1: CTP-dependent riboflavin kinase (EC 2.7.1.161). Genes: Igag_0233 (E0SQD2)
  riboflavin + CTP = CDP + FMN + H(+) [RHEA:25021]
